Fatty acid biosynthesis in Micromonospora olivasterospora

Class: Lipid metabolism. Proteins placed by automatic annotation (unreviewed entries).

Member: beta-ketoacyl-[acyl-carrier-protein] synthase III (EC 2.3.1.180). Genes: fabH (JD77_00818, A0A562I542)
  malonyl-[ACP] + acetyl-CoA + H(+) = 3-oxobutanoyl-[ACP] + CO2 + CoA [RHEA:12080]
Member: beta-ketoacyl-[acyl-carrier-protein] synthase I (EC 2.3.1.41); beta-ketoacyl-[acyl-carrier-protein] synthase II (EC 2.3.1.179). Genes: JD77_00820 (A0A562I4F5)
  a fatty acyl-[ACP] + malonyl-[ACP] + H(+) = a 3-oxoacyl-[ACP] + holo-[ACP] + CO2 [RHEA:22836]
  (9Z)-hexadecenoyl-[ACP] + malonyl-[ACP] + H(+) = 3-oxo-(11Z)-octadecenoyl-[ACP] + holo-[ACP] + CO2 [RHEA:55040]
Other members. Genes: acpP (JD77_00819, A0A562I4C3), JD77_05067 (A0A562IGU9)
